Organism: Acanthochromis polyacanthus. Proteins placed by automatic annotation (unreviewed entries).

Member: hyaluronan synthase (EC 2.4.1.212). Genes: ENSAPOG00000004929.1 (A0A3Q1G0E7)
  N-acetyl-beta-D-glucosaminyl-(1->4)-[hyaluronan](n) + UDP-alpha-D-glucuronate = [hyaluronan](n+1) + UDP + H(+) [RHEA:12528]
  [hyaluronan](n) + UDP-N-acetyl-alpha-D-glucosamine = N-acetyl-beta-D-glucosaminyl-(1->4)-[hyaluronan](n) + UDP + H(+) [RHEA:20465]
Member: hyaluronan synthase (EC 2.4.1.212). Genes: ENSAPOG00000004929.1 (A0A3Q1EIQ5)
  [hyaluronan](n) + UDP-N-acetyl-alpha-D-glucosamine = N-acetyl-beta-D-glucosaminyl-(1->4)-[hyaluronan](n) + UDP + H(+) [RHEA:20465]
  N-acetyl-beta-D-glucosaminyl-(1->4)-[hyaluronan](n) + UDP-alpha-D-glucuronate = [hyaluronan](n+1) + UDP + H(+) [RHEA:12528]

Pathway: hyaluronan biosynthesis (glycan biosynthesis) in Acanthochromis polyacanthus.
